Glycosylphosphatidylinositol (GPI)-anchor biosynthesis - Empidonax traillii (willow flycatcher)
KEGG pathway etl00563
Organism: Empidonax traillii (willow flycatcher) (Eukaryotes > Animals > Birds > Passeriformes)
The steps and any description are KEGG's general ones. This genome's genes are matched to them by orthology.
Class: Metabolism > Glycan biosynthesis and metabolism

[GPI-anchor remodeling (module M00983, complete in this genome)]
1) C22970 => C22971. C22970 + H2O <=> C22971 + Hexadecanoic acid (R13398, EC 3.-.-.-). Catalysed by GPI inositol-deacylase: PGAP1 (114067092).
2) C22971 => C22963. C22971 + H2O <=> C22963 + Ethanolamine phosphate (R13399, EC 3.1.-.-). Catalysed by ethanolamine phosphate phosphodiesterase: MPPE1 (114065520).
3) C22963 => C22964. C22963 + H2O <=> C22964 + Unsaturated fatty acid (R13394, EC 3.1.1.-). Catalysed by post-GPI attachment to proteins factor 3: PGAP3 (114071798), 114073660.
4) C22964 => C22965. C22964 + Stearoyl-CoA <=> C22965 + CoA (R13396, EC 2.3.1.-). Catalysed by post-GPI attachment to proteins factor 2: PGAP2 (114070904), 114073385.

[GPI-anchor biosynthesis, core oligosaccharide (module M00065, partly present)]
1) 1-Phosphatidyl-D-myo-inositol => (GlcNAc)1 (Ino-P)1. UDP-N-acetyl-D-glucosamine + 1-Phosphatidyl-D-myo-inositol <=> UDP + G00143 (R05916, EC 2.4.1.198). Catalysed by phosphatidylinositol N-acetylglucosaminyltransferase subunit A: PIGA (114066571); phosphatidylinositol N-acetylglucosaminyltransferase subunit H: PIGH (114062537); phosphatidylinositol N-acetylglucosaminyltransferase subunit C: PIGC (114063544); phosphatidylinositol N-acetylglucosaminyltransferase subunit Q: PIGQ (114060263); phosphatidylinositol N-acetylglucosaminyltransferase subunit P: PIGP (114070497); dolichol phosphate-mannose biosynthesis regulatory protein: DPM2 (114054555).
2) (GlcNAc)1 (Ino-P)1 => (GlcN)1 (Ino-P)1. G00143 + H2O <=> G00144 + Acetate (R05917, EC 3.5.1.89). Catalysed by N-acetylglucosaminylphosphatidylinositol deacetylase: PIGL (114061221).
3) (GlcN)1 (Ino-P)1 => (GlcN)1 (Ino(acyl)-P)1. G00144 + Palmitoyl-CoA <=> G00145 + CoA (R05918, EC 2.3.-.-). Catalysed by glucosaminylphosphatidylinositol acyltransferase: PIGW (114057519).
4) (GlcN)1 (Ino(acyl)-P)1 => (GlcN)1 (Ino(acyl)-P)1 (Man)1. Dolichyl phosphate D-mannose + G00145 <=> Dolichyl phosphate + G00146 (R05919, EC 2.4.1.-). Catalysed by GPI mannosyltransferase 1 subunit M: PIGM (114070876); GPI mannosyltransferase 1 subunit X: PIGX (114070523).
5) (GlcN)1 (Ino(acyl)-P)1 (Man)1 <=> (GlcN)1 (Ino(acyl)-P)1 (Man)2. Reaction R12350. No gene is listed for this step.
6) (GlcN)1 (Ino(acyl)-P)1 (Man)2 <=> (GlcN)1 (Ino(acyl)-P)1 (Man)2 (EtN)1 (P)1. G13128 + Phosphatidylethanolamine <=> G00148 + 1,2-Diacyl-sn-glycerol (R12351, EC 2.7.-.-). Catalysed by GPI ethanolamine phosphate transferase 1: 114062300.
7) (GlcN)1 (Ino(acyl)-P)1 (Man)2 (EtN)1 (P)1 => (GlcN)1 (Ino(acyl)-P)1 (Man)3 (EtN)1 (P)1. Dolichyl phosphate D-mannose + G00148 <=> Dolichyl phosphate + G00149 (R05922, EC 2.4.1.-). Catalysed by GPI mannosyltransferase 3: PIGB (114056346).
8) (GlcN)1 (Ino(acyl)-P)1 (Man)3 (EtN)1 (P)1 => (GlcN)1 (Ino(acyl)-P)1 (Man)3 (EtN)2 (P)2. Phosphatidylethanolamine + G00149 <=> 1,2-Diacyl-sn-glycerol + G13044 (R08107, EC 2.7.-.-). Catalysed by GPI ethanolamine phosphate transferase 2/3 subunit F: PIGF (114068862); GPI ethanolamine phosphate transferase 3 subunit O: PIGO (114069511).
9) (GlcN)1 (Ino(acyl)-P)1 (Man)3 (EtN)2 (P)2 => (GlcN)1 (Ino(acyl)-P)1 (Man)3 (EtN)3 (P)3. Phosphatidylethanolamine + G13044 <=> 1,2-Diacyl-sn-glycerol + G13152 (R12702, EC 2.7.-.-). Catalysed by GPI ethanolamine phosphate transferase 2/3 subunit F: PIGF; ethanolamine phosphate transferase 2 subunit G: PIGG (114066879).

[Further reactions]
(GlcN)1 (Ino-P)1 => 6-(alpha-D-glucosaminyl)-1D-myo-inositol. G00144 + H2O <=> 6-(alpha-D-glucosaminyl)-1D-myo-inositol + Phosphatidate (R06623, EC 3.1.4.50). Catalysed by glycosylphosphatidylinositol phospholipase D: GPLD1 (114069829).
Dolichyl phosphate D-mannose + (GlcN)1 (Ino(acyl)-P)1 (Man)3 (EtN)1 (P)1 => (GlcN)1 (Ino(acyl)-P)1 (Man)4 (EtN)1 (P)1. Dolichyl phosphate D-mannose + G00149 <=> Dolichyl phosphate + G00140 (R07129, EC 2.4.1.-). Catalysed by GPI mannosyltransferase 4: PIGZ (114057384).
(GlcN)1 (Ino(acyl)-P)1 (Man)4 (EtN)1 (P)1 + Phosphatidylethanolamine => (GlcN)1 (Ino(acyl)-P)1 (Man)4 (EtN)2 (P)2. Phosphatidylethanolamine + G00140 <=> 1,2-Diacyl-sn-glycerol + G00141 (R05923, EC 2.7.-.-). Catalysed by GPI ethanolamine phosphate transferase 2/3 subunit F: PIGF; GPI ethanolamine phosphate transferase 3 subunit O: PIGO.
(GlcN)1 (Ino(acyl)-P)1 (Man)4 (EtN)2 (P)2 + Phosphatidylethanolamine => (GlcN)1 (Ino(acyl)-P)1 (Man)4 (EtN)3 (P)3. Phosphatidylethanolamine + G00141 <=> 1,2-Diacyl-sn-glycerol + G00151 (R05924, EC 2.7.-.-). Catalysed by GPI ethanolamine phosphate transferase 2/3 subunit F: PIGF; ethanolamine phosphate transferase 2 subunit G: PIGG.
C22972 => Hexadecanoic acid + C22966. C22972 + H2O <=> C22966 + Hexadecanoic acid (R12687, EC 3.-.-.-). Catalysed by GPI inositol-deacylase: PGAP1.
C22966 => C22967. C22966 + H2O <=> C22967 + Unsaturated fatty acid (R13395, EC 3.1.1.-). Catalysed by post-GPI attachment to proteins factor 3: PGAP3, 114073660.
(GlcN)1 (Man)3 (EtN)2 (P)2 (protein)1 (Ino-P)1 => (GalNAc)1 (GlcN)1 (Man)3 (EtN)2 (P)2 (protein)1 (Ino-P)1. UDP-N-acetyl-D-galactosamine + G13046 <=> UDP + G13350 (R13390). Catalysed by post-GPI attachment to proteins factor 4: PGAP4 (114054652).
(GalNAc)1 (GlcN)1 (Man)3 (EtN)2 (P)2 (protein)1 (Ino-P)1 => (Gal)1 (GalNAc)1 (GlcN)1 (Man)3 (EtN)2 (P)2 (protein)1 (Ino-P)1. UDP-D-galactose + G13350 <=> UDP + G13351 (R13391, EC 2.4.1.62). Catalysed by ganglioside galactosyltransferase: 114073638.

[Other genes on the map]
PIGK (114071398): GPI-anchor transamidase subunit K [K05290]
PIGS (114060430): GPI-anchor transamidase subunit S [K05291]
PIGT (114058087): GPI-anchor transamidase subunit T [K05292]
PIGU (114059715): GPI-anchor transamidase subunit U [K05293]

[Modules complete in this genome]
GPI-anchor remodeling (M00983)
